Organism: Aquilegia oxysepala
Source: MapMan bin assignment (PLAZA 5.0)

Genes assigned to this bin (1):
- Aqoxy5G01391

MapMan bin: Lipid metabolism > fatty acid biosynthesis > endoplasmic reticulum-localized fatty acid elongase (FAE) system > fatty acid elongation complex > 3-hydroxyacyl-CoA dehydratase (HCD)
Identifier: 5.1.6.1.2
Parent bin: Lipid metabolism > fatty acid biosynthesis > endoplasmic reticulum-localized fatty acid elongase (FAE) system > fatty acid elongation complex
